Pyridoxine 5'-phosphate biosynthesis in Prochlorococcus marinus str. MIT 9313

Class: Cofactor biosynthesis. Proteins placed by automatic annotation (unreviewed entries).

Sub-pathway: pyridoxine 5'-phosphate from D-erythrose 4-phosphate
Step 4 of 5: 4-hydroxythreonine-4-phosphate dehydrogenase (EC 1.1.1.262). Genes: pdxA (PMT_0033, Q7V9B8)
  4-(phosphooxy)-L-threonine + NAD(+) = 3-amino-2-oxopropyl phosphate + CO2 + NADH [RHEA:32275]
